# OB01G21830 targets

Organism: Oryza brachyantha
Source: PlantRegMap
Method: promoter motif matches that lie in conserved elements or pass the FunTFBS conservation filter

Targets with a functional binding site (FunTFBS) (23):
OB01G30470, OB01G36950, OB01G51870, OB02G10320, OB02G18320, OB02G28150, OB02G33290, OB03G45240, OB03G47820, OB04G24440, OB05G18410, OB05G19020, OB06G36000, OB07G28860, OB07G32000, OB09G18530, OB09G20540, OB10G21950, OB10G23010, OB10G23020, OB11G10690, OB11G24210, OB12G22270

Targets with a motif in a conserved element (78):
OB0039G10110, OB01G10860, OB02G43850, OB04G31790, OB03G16880, OB06G35360, OB03G38590, OB08G18280, OB03G18880, OB11G13640, OB10G16640, OB01G38840, OB10G22760, OB03G29220, OB09G16910, OB06G19320, OB02G26110, OB05G28650, OB04G34520, OB09G24030, OB01G10870, OB06G35740, OB02G17160, OB08G11610, OB10G19630,
OB05G24820, OB05G31290, OB02G26550, OB01G41890, EPlOBRG00000000768, EPlOBRG00000000724, OB09G19610, OB05G33640, OB06G35570, EPlOBRG00000001084, OB05G12380, OB03G48590, OB10G22750, OB06G31370, OB06G33490, OB05G20270, OB09G18030, OB08G16890, OB12G17910, OB08G21170, OB07G23420, OB01G43070, OB06G25510, OB12G17390, OB05G11900,
OB09G19600, OB06G33070, OB01G36990, OB02G36120, OB05G27040, OB03G13680, OB05G28510, OB03G21390, OB05G26950, OB02G17830, OB05G28640, OB07G18610, OB07G27320, OB08G10680, OB07G28340, OB05G29430, OB02G27350, OB03G14650, OB02G45360, OB02G39760, OB04G34110, OB01G45300, EPlOBRG00000000655, OB02G44090, EPlOBRG00000001465,
OB02G16720, OB07G23830, OB02G29050
